A KEGG organism pathway
Organism: Bacillus sp. Y1 (Prokaryotes > Bacteria > Bacilli > Bacillus)
Genes are placed on KEGG's reference pathway by orthology. The organism may not use every step.

[Genes]
- rpoB (DOE78_00665): DNA-directed RNA polymerase subunit beta [K03043; EC 2.7.7.6]
- rpoC (DOE78_00670): DNA-directed RNA polymerase subunit beta' [K03046; EC 2.7.7.6]
- DOE78_00860: DNA-directed RNA polymerase subunit alpha [K03040; EC 2.7.7.6]
- DOE78_07905: DNA-directed RNA polymerase subunit omega [K03060; EC 2.7.7.6]
- DOE78_23845: DNA-directed RNA polymerase subunit delta [K03048]

This pathway is RNA polymerase - Bacillus sp. Y1.
KEGG pathway bacq03020
Class: Genetic Information Processing > Transcription
